Organism: Alloprevotella tannerae ATCC 51259. Proteins placed by automatic annotation (unreviewed entries).

Member: ribonucleoside-diphosphate reductase (EC 1.17.4.1). Genes: GCWU000325_02217 (C9LJ05), GCWU000325_02218 (C9LJ06)
  a 2'-deoxyribonucleoside 5'-diphosphate + [thioredoxin]-disulfide + H2O = a ribonucleoside 5'-diphosphate + [thioredoxin]-dithiol [RHEA:23252]

Pathway: DNA replication (genetic information processing) in Alloprevotella tannerae ATCC 51259.
